Organism: Pisolithus microcarpus 441. Proteins placed by automatic annotation (unreviewed entries).

Other members. Genes: PISMIDRAFT_94789 (A0A0C9ZKU0)

Pathway: biotin biosynthesis (cofactor biosynthesis) in Pisolithus microcarpus 441.
